Protein lipoylation via endogenous pathway in Simiduia agarivorans SA1 = DSM 21679

Class: Protein modification. Proteins placed by automatic annotation (unreviewed entries).

Sub-pathway: protein N(6)-(lipoyl)lysine from octanoyl-[acyl-carrier-protein]
Step 1 of 2: lipoyl(octanoyl) transferase (EC 2.3.1.181). Genes: lipB (M5M_07080, K4KHV7)
  octanoyl-[ACP] + L-lysyl-[protein] = N(6)-octanoyl-L-lysyl-[protein] + holo-[ACP] + H(+) [RHEA:17665]
Step 2 of 2: lipoyl synthase (EC 2.8.1.8). Genes: lipA (M5M_07075, K4KK56)
  [[Fe-S] cluster scaffold protein carrying a second [4Fe-4S](2+) cluster] + N(6)-octanoyl-L-lysyl-[protein] + 2 oxidized [2Fe-2S]-[ferredoxin] + 2 S-adenosyl-L-methionine + 4 H(+) = [[Fe-S] cluster scaffold protein] + N(6)-[(R)-dihydrolipoyl]-L-lysyl-[protein] + 4 Fe(3+) + 2 hydrogen sulfide + 2 5'-deoxyadenosine + 2 L-methionine + 2 reduced [2Fe-2S]-[ferredoxin] [RHEA:16585]
